MapMan bin: Lipid metabolism > phytosterol biosynthesis > plant sterol pathway > sterol delta14 reductase
Species: Digitaria exilis
Database: MapMan bin assignment (PLAZA 5.0)
Identifier: 5.5.1.3
Parent bin: Lipid metabolism > phytosterol biosynthesis > plant sterol pathway

Genes assigned to this bin (1):
- Dexi2A01G0012050
